A KEGG organism pathway
Organism: Uncinocarpus reesii (Eukaryotes > Fungi > Ascomycetes > Eurotiomycetes)
Derived from the reference map by orthology, which does not show that the pathway is active here.

## Reaction sequence 1
Step 1: sn-Glycerol 3-phosphate => 1-Acyl-sn-glycerol 3-phosphate. sn-Glycerol 3-phosphate + Acyl-CoA <=> 1-Acyl-sn-glycerol 3-phosphate + CoA (R00851, EC 2.3.1.15). Catalysed by glycerol-3-phosphate O-acyltransferase / dihydroxyacetone phosphate acyltransferase: UREG_05274, UREG_07333.
Step 2: 1-Acyl-sn-glycerol 3-phosphate => Phosphatidate. Phosphatidate + CoA <=> 1-Acyl-sn-glycerol 3-phosphate + Acyl-CoA (R02241, EC 2.3.1.51). Catalysed by lysophosphatidate acyltransferase: UREG_00795; lysophospholipid acyltransferase: UREG_03097; TAG lipase / steryl ester hydrolase / phospholipase A2 / LPA acyltransferase: UREG_02722.
Step 3: Phosphatidate => 1,2-Diacyl-sn-glycerol. Phosphatidate + H2O <=> 1,2-Diacyl-sn-glycerol + Orthophosphate (R02239, EC 3.1.3.4). Catalysed by phosphatidate phosphatase LPIN: UREG_07094; diacylglycerol diphosphate phosphatase / phosphatidate phosphatase: UREG_02514.
Step 4: 1,2-Diacyl-sn-glycerol => Triacylglycerol. Triacylglycerol + CoA <=> 1,2-Diacyl-sn-glycerol + Acyl-CoA (R02251, EC 2.3.1.20). Catalysed by diacylglycerol O-acyltransferase 1: UREG_00818.

## Reaction sequence 2
Step 1: Triacylglycerol => 1,2-Diacyl-sn-glycerol. Triacylglycerol + H2O <=> 1,2-Diacyl-sn-glycerol + Fatty acid (R02250, EC 3.1.1.3). Catalysed by TAG lipase / steryl ester hydrolase / phospholipase A2 / LPA acyltransferase: UREG_02722; TAG lipase / lysophosphatidylethanolamine acyltransferase: UREG_05735; lipase ATG15: UREG_01578.
Step 2: 1,2-Diacyl-sn-glycerol => 1-Acylglycerol. 1,2-Diacyl-sn-glycerol + H2O <=> 1-Acylglycerol + Fatty acid (R02687, EC 3.1.1.3). Catalysed by TAG lipase / steryl ester hydrolase / phospholipase A2 / LPA acyltransferase: UREG_02722; TAG lipase / lysophosphatidylethanolamine acyltransferase: UREG_05735; lipase ATG15: UREG_01578.
Step 3: 1-Acylglycerol => Glycerol. 1-Acylglycerol + H2O <=> Glycerol + Fatty acid (R01351, EC 3.1.1.23). Catalysed by acylglycerol lipase: UREG_03057.

## Further reactions
Glycerol => sn-Glycerol 3-phosphate. ATP + Glycerol <=> ADP + sn-Glycerol 3-phosphate (R00847, EC 2.7.1.30). Catalysed by glycerol kinase: UREG_03589, UREG_05304.
1-Acylglycerol => 1,2-Diacyl-sn-glycerol. Acyl-CoA + 1-Acylglycerol <=> CoA + 1,2-Diacyl-sn-glycerol (R03755, EC 2.3.1.22). Catalysed by 2-acylglycerol O-acyltransferase 2: UREG_07811.
1,2-Diacyl-sn-glycerol => Triacylglycerol. Phospholipid + 1,2-Diacyl-sn-glycerol <=> Lysophospholipid + Triacylglycerol (R05333, EC 2.3.1.158). Catalysed by phospholipid:diacylglycerol acyltransferase: UREG_01995.
1-Acylglycerol => 1,2-Diacyl-sn-glycerol. 2,3-Dehydroacyl-CoA + 1-Acylglycerol <=> CoA + 1,2-Diacyl-sn-glycerol (R03756, EC 2.3.1.22). Catalysed by 2-acylglycerol O-acyltransferase 2: UREG_07811.
Glycerone => Glycerone phosphate. ATP + Glycerone <=> ADP + Glycerone phosphate (R01011, EC 2.7.1.29). Catalysed by triose/dihydroxyacetone kinase / FAD-AMP lyase (cyclizing): UREG_05001.
D-Glyceraldehyde <=> D-Glycerate. D-Glyceraldehyde + NAD+ + H2O <=> D-Glycerate + NADH + H+ (R01752, EC 1.2.1.3). Catalysed by aldehyde dehydrogenase (NAD+): UREG_02786, UREG_04597, UREG_04722.
D-Glycerate => 3-Phospho-D-glycerate. ATP + D-Glycerate <=> ADP + 3-Phospho-D-glycerate (R01514, EC 2.7.1.31). Catalysed by D-glycerate 3-kinase: UREG_02674.
D-Glycerate => 2-Phospho-D-glycerate. D-Glycerate + ATP <=> 2-Phospho-D-glycerate + ADP (R08572, EC 2.7.1.165). Catalysed by glycerate 2-kinase: UREG_00570.
Glycerol <=> D-Glyceraldehyde. Glycerol + NADP+ <=> D-Glyceraldehyde + NADPH + H+ (R01041, EC 1.1.1.2). Catalysed by alcohol dehydrogenase (NADP+): UREG_02137, UREG_03469.

The pathway described above: Glycerolipid metabolism - Uncinocarpus reesii
KEGG pathway ure00561
Class: Metabolism > Lipid metabolism

## Modules complete in this genome
Acylglycerol degradation (M00098)
Triacylglycerol biosynthesis (M00089)
